# Solute transport > carrier-mediated transport > MPC pyruvate carrier complex

Organism: Schrenkiella parvula
Source: MapMan bin assignment (PLAZA 5.0)

Solute transport > carrier-mediated transport > MPC pyruvate carrier complex > component MPC1 (1):
Sp6g24320

Solute transport > carrier-mediated transport > MPC pyruvate carrier complex > component MPC2 (2):
Sp6g04840, Sp7g20430

Identifier: 24.2.22
Parent bin: Solute transport > carrier-mediated transport
Child terms with annotated genes: Solute transport > carrier-mediated transport > MPC pyruvate carrier complex > component MPC1 (1); Solute transport > carrier-mediated transport > MPC pyruvate carrier complex > component MPC2 (2)
